Pathway: Selenocompound metabolism - Anaeromyxobacter paludicola
KEGG pathway apau00450
Organism: Anaeromyxobacter paludicola (Prokaryotes > Bacteria > Myxococcota > Anaeromyxobacter)
The steps and any description are KEGG's general ones. This genome's genes are matched to them by orthology.
Class: Metabolism > Metabolism of other amino acids

Reactions
* L-Selenocysteine => L-Alanine + Hydrogen selenide. L-Selenocysteine + Reduced acceptor <=> Hydrogen selenide + L-Alanine + Acceptor (R03599, EC 4.4.1.16). Catalysed by cysteine desulfurase / selenocysteine lyase: AMPC_37560.
* Hydrogen selenide => Selenophosphoric acid. ATP + Hydrogen selenide + H2O <=> AMP + Selenophosphoric acid + Orthophosphate (R03595, EC 2.7.9.3). Catalysed by selenide, water dikinase: selD (AMPC_37180).
* L-Seryl-tRNA(Sec) + Selenophosphoric acid => L-Selenocysteinyl-tRNA(Sec). L-Seryl-tRNA(Sec) + Selenophosphoric acid <=> L-Selenocysteinyl-tRNA(Sec) + Orthophosphate (R08219, EC 2.9.1.1). Catalysed by L-seryl-tRNA(Ser) seleniumtransferase: selA (AMPC_32710).
* Selenate => Adenylyl selenate. ATP + Selenate <=> Diphosphate + Adenylyl selenate (R04929, EC 2.7.7.4). Catalysed by sulfate adenylyltransferase subunit 1: AMPC_15520; sulfate adenylyltransferase subunit 2: cysD_2 (AMPC_15510).
* Se-Methyl-L-selenocysteine => Methaneselenol. Se-Methyl-L-selenocysteine + H2O <=> Pyruvate + Ammonia + Methaneselenol (R09366, EC 4.4.1.1). Catalysed by cystathionine gamma-lyase: metB (AMPC_34620).
* L-Selenocysteine => L-Selenocystathionine. O-Phosphorylhomoserine + L-Selenocysteine <=> L-Selenocystathionine + Orthophosphate (R04944, EC 2.5.1.48). Catalysed by cystathionine gamma-synthase: AMPC_32600.
* Selenohomocysteine => L-Selenomethionine. Selenohomocysteine + 5-Methyltetrahydropteroyltri-L-glutamate <=> L-Selenomethionine + Tetrahydropteroyltri-L-glutamate (R09365, EC 2.1.1.13). Catalysed by 5-methyltetrahydrofolate--homocysteine methyltransferase: AMPC_28910.
* L-Selenomethionine => Methaneselenol. L-Selenomethionine + H2O <=> Methaneselenol + Ammonia + 2-Oxobutanoate (R04770, EC 4.4.1.1, 4.4.1.11). Catalysed by cystathionine gamma-lyase: metB; methionine-gamma-lyase: AMPC_24670.
* L-Selenomethionine => Selenomethionyl-tRNA(Met). ATP + L-Selenomethionine + tRNA(Met) <=> AMP + Diphosphate + Selenomethionyl-tRNA(Met) (R04773, EC 6.1.1.10). Catalysed by methionyl-tRNA synthetase: metG (AMPC_11500).
* L-Selenocysteine => L-Selenocystathionine. O-Succinyl-L-homoserine + L-Selenocysteine <=> L-Selenocystathionine + Succinate (R04946, EC 2.5.1.48). Catalysed by cystathionine gamma-synthase: AMPC_32600.
* Selenite => Hydrogen selenide. Hydrogen selenide + 3 NADP+ + 3 H2O <=> Selenite + 3 NADPH + 5 H+ (R03596, EC 1.8.1.9). Catalysed by thioredoxin reductase (NADPH): trxB1 (AMPC_23210).
* Methylselenic acid => Methaneselenol. 2 NADPH + 2 H+ + Methylselenic acid <=> 2 NADP+ + 2 H2O + Methaneselenol (R09372, EC 1.8.1.9). Catalysed by thioredoxin reductase (NADPH): trxB1.
